# GSMUA_Achr5G10250_001 targets (part 3 of 11)

Organism: Musa acuminata
Source: PlantRegMap
Method: promoter scan with the factor's binding motif, no further support

Genes with the motif in their promoter, continued:
GSMUA_Achr11G13450_001, GSMUA_Achr7G18610_001, GSMUA_AchrUn_randomG15840_001, GSMUA_Achr9G02070_001, GSMUA_Achr2G13960_001, GSMUA_Achr9G13320_001, GSMUA_Achr3G23970_001, GSMUA_Achr8G21240_001, GSMUA_Achr9G06620_001, GSMUA_Achr11G16830_001, GSMUA_AchrUn_randomG19410_001, GSMUA_Achr11G10330_001, GSMUA_AchrUn_randomG18780_001, GSMUA_Achr9G08490_001, GSMUA_Achr3G09480_001, GSMUA_Achr2G05520_001, GSMUA_Achr11G16530_001, GSMUA_Achr10G15180_001, GSMUA_Achr9G00730_001, GSMUA_Achr5G27480_001, GSMUA_Achr1G22100_001, GSMUA_Achr1G03140_001, GSMUA_Achr2G17250_001, GSMUA_Achr3G00350_001, GSMUA_Achr7G22320_001,
GSMUA_Achr8G13590_001, GSMUA_Achr6G18190_001, GSMUA_Achr5G05290_001, GSMUA_Achr4G02460_001, GSMUA_Achr6G30470_001, GSMUA_Achr2G11790_001, GSMUA_Achr3G06500_001, GSMUA_Achr10G15480_001, GSMUA_Achr1G17850_001, GSMUA_Achr8G18830_001, GSMUA_Achr11G16630_001, GSMUA_Achr3G11720_001, GSMUA_Achr10G04600_001, GSMUA_Achr5G05960_001, GSMUA_Achr10G08580_001, GSMUA_Achr8G12860_001, GSMUA_Achr9G10040_001, GSMUA_Achr1G09210_001, GSMUA_AchrUn_randomG21400_001, GSMUA_Achr5G20410_001, GSMUA_Achr7G18310_001, GSMUA_Achr6G15394_001, GSMUA_Achr4G32320_001, GSMUA_Achr7G05940_001, GSMUA_Achr8G25280_001,
GSMUA_Achr11G17110_001, GSMUA_AchrUn_randomG05860_001, GSMUA_Achr8G12130_001, GSMUA_Achr8G25830_001, GSMUA_Achr7G16650_001, GSMUA_Achr1G00220_001, GSMUA_Achr8G04940_001, GSMUA_Achr4G22750_001, GSMUA_Achr9G07480_001, GSMUA_AchrUn_randomG09390_001, GSMUA_Achr5G10210_001, GSMUA_Achr9G17300_001, GSMUA_Achr3G01990_001, GSMUA_Achr4G25480_001, GSMUA_Achr4G28510_001, GSMUA_Achr11G05700_001, GSMUA_Achr8G15950_001, GSMUA_Achr2G02830_001, GSMUA_Achr9G20430_001, GSMUA_Achr1G15890_001, GSMUA_Achr8G18730_001, GSMUA_Achr3G08080_001, GSMUA_Achr11G10410_001, GSMUA_Achr11G06600_001, GSMUA_Achr6G19230_001,
GSMUA_Achr9G30490_001, GSMUA_Achr5G09180_001, GSMUA_Achr2G09860_001, GSMUA_Achr10G11430_001, GSMUA_Achr8G26850_001, GSMUA_Achr11G20440_001, GSMUA_Achr9G15080_001, GSMUA_Achr6G35350_001, GSMUA_AchrUn_randomG01120_001, GSMUA_Achr5G29690_001, GSMUA_Achr4G17150_001, GSMUA_Achr5G07330_001, GSMUA_AchrUn_randomG00880_001, GSMUA_Achr7G05040_001, GSMUA_Achr8G32170_001, GSMUA_Achr5G18950_001, GSMUA_Achr6G18592_001, GSMUA_Achr8G25870_001, GSMUA_Achr8G29480_001, GSMUA_Achr5G13240_001, GSMUA_Achr5G27500_001, GSMUA_Achr6G08530_001, GSMUA_Achr4G13340_001, GSMUA_AchrUn_randomG12030_001, GSMUA_Achr7G25960_001,
GSMUA_Achr6G05760_001, GSMUA_Achr2G10260_001, GSMUA_Achr7G08290_001, GSMUA_Achr5G27770_001, GSMUA_Achr1G06740_001, GSMUA_Achr7G10590_001, GSMUA_Achr3G25060_001, GSMUA_Achr3G32020_001, GSMUA_Achr3G18040_001, GSMUA_Achr6G24710_001, GSMUA_Achr3G25360_001, GSMUA_Achr9G27160_001, GSMUA_Achr3G04150_001, GSMUA_Achr9G14000_001, GSMUA_Achr5G01980_001, GSMUA_AchrUn_randomG28840_001, GSMUA_Achr5G17040_001, GSMUA_Achr6G20200_001, GSMUA_AchrUn_randomG22390_001, GSMUA_Achr4G09643_001, GSMUA_Achr8G28460_001, GSMUA_Achr9G24340_001, GSMUA_Achr3G13840_001, GSMUA_Achr2G06580_001, GSMUA_Achr2G02020_001,
GSMUA_Achr11G18760_001, GSMUA_Achr5G20720_001, GSMUA_Achr1G18230_001, GSMUA_Achr4G23940_001, GSMUA_Achr4G05110_001, GSMUA_Achr4G22630_001, GSMUA_Achr1G00350_001, GSMUA_Achr2G01650_001, GSMUA_Achr9G25350_001, GSMUA_Achr9G21890_001, GSMUA_Achr2G22600_001, GSMUA_Achr8G22100_001, GSMUA_Achr4G26830_001, GSMUA_Achr6G11370_001, GSMUA_Achr10G16960_001, GSMUA_Achr1G18350_001, GSMUA_Achr11G25750_001, GSMUA_Achr3G22720_001, GSMUA_AchrUn_randomG16980_001, GSMUA_Achr6G19650_001, GSMUA_Achr11G08110_001, GSMUA_Achr3G07470_001, GSMUA_Achr9G28730_001, GSMUA_Achr3G03780_001, GSMUA_Achr4G02130_001,
GSMUA_Achr4G22220_001, GSMUA_Achr10G02420_001, GSMUA_Achr4G21680_001, GSMUA_Achr6G17440_001, GSMUA_Achr7G18440_001, GSMUA_Achr9G01130_001, GSMUA_Achr1G03650_001, GSMUA_Achr9G03140_001, GSMUA_Achr5G10300_001, GSMUA_Achr11G10440_001, GSMUA_Achr4G17720_001, GSMUA_Achr9G21370_001, GSMUA_Achr5G18600_001, GSMUA_Achr2G02190_001, GSMUA_Achr11G03180_001, GSMUA_Achr6G25180_001, GSMUA_Achr8G13170_001, GSMUA_Achr4G27680_001, GSMUA_Achr5G09800_001, GSMUA_Achr11G02530_001, GSMUA_Achr10G24270_001, GSMUA_Achr9G13940_001, GSMUA_Achr10G09120_001, GSMUA_AchrUn_randomG17570_001, GSMUA_Achr1G01050_001,
GSMUA_Achr10G13960_001, GSMUA_Achr3G19190_001, GSMUA_Achr9G00190_001, GSMUA_Achr7G17050_001, GSMUA_Achr1G27390_001, GSMUA_Achr5G10610_001, GSMUA_Achr5G11150_001, GSMUA_Achr8G10740_001, GSMUA_Achr4G09770_001, GSMUA_Achr7G05930_001, GSMUA_Achr11G09700_001, GSMUA_Achr9G04340_001, GSMUA_Achr4G04120_001, GSMUA_Achr1G03600_001, GSMUA_Achr8G29810_001, GSMUA_Achr3G14040_001, GSMUA_Achr1G02440_001, GSMUA_Achr6G04010_001, GSMUA_AchrUn_randomG07750_001, GSMUA_Achr4G28320_001, GSMUA_Achr4G11250_001, GSMUA_Achr4G09890_001, GSMUA_Achr9G22190_001, GSMUA_Achr6G22280_001, GSMUA_Achr11G17360_001,
GSMUA_Achr8G19030_001, GSMUA_Achr1G27080_001, GSMUA_Achr8G21660_001, GSMUA_Achr5G11770_001, GSMUA_Achr8G29090_001, GSMUA_Achr3G07010_001, GSMUA_Achr5G28010_001, GSMUA_Achr1G08910_001, GSMUA_Achr9G03970_001, GSMUA_Achr3G25120_001, GSMUA_Achr4G20314_001, GSMUA_Achr5G13770_001, GSMUA_AchrUn_randomG05800_001, GSMUA_Achr2G18550_001, GSMUA_Achr10G04270_001, GSMUA_Achr2G16590_001, GSMUA_Achr1G22180_001, GSMUA_Achr1G18530_001, GSMUA_Achr4G28452_001, GSMUA_Achr3G05880_001, GSMUA_Achr4G01600_001, GSMUA_Achr4G32890_001, GSMUA_Achr8G01180_001, GSMUA_Achr2G16620_001, GSMUA_Achr5G10040_001,
GSMUA_Achr9G30610_001, GSMUA_Achr10G10162_001, GSMUA_Achr9G20260_001, GSMUA_AchrUn_randomG15920_001, GSMUA_Achr10G13260_001, GSMUA_Achr1G13750_001, GSMUA_Achr11G22482_001, GSMUA_Achr10G00290_001, GSMUA_Achr8G12230_001, GSMUA_Achr6G29210_001, GSMUA_Achr6G03970_001, GSMUA_Achr4G10070_001, GSMUA_Achr2G12680_001, GSMUA_Achr9G13030_001, GSMUA_Achr11G20020_001, GSMUA_Achr6G19010_001, GSMUA_Achr4G08190_001, GSMUA_Achr11G08710_001, GSMUA_Achr5G21490_001, GSMUA_Achr5G15200_001, GSMUA_AchrUn_randomG22180_001, GSMUA_Achr9G10730_001, GSMUA_Achr1G22350_001, GSMUA_Achr3G27730_001, GSMUA_Achr10G13750_001,
GSMUA_Achr11G19300_001, GSMUA_Achr11G06070_001, GSMUA_AchrUn_randomG08910_001, GSMUA_Achr3G29620_001, GSMUA_Achr2G07870_001, GSMUA_Achr8G28660_001, GSMUA_Achr2G03820_001, GSMUA_Achr8G21650_001, GSMUA_Achr10G25400_001, GSMUA_Achr10G17100_001, GSMUA_Achr2G18960_001, GSMUA_Achr11G15120_001, GSMUA_Achr4G11360_001, GSMUA_Achr5G21800_001, GSMUA_Achr10G11030_001, GSMUA_Achr9G16230_001, GSMUA_AchrUn_randomG28070_001, GSMUA_Achr7G06720_001, GSMUA_Achr8G00680_001, GSMUA_Achr4G10230_001, GSMUA_Achr6G12930_001, GSMUA_Achr2G01220_001, GSMUA_Achr6G26370_001, GSMUA_Achr9G13410_001, GSMUA_Achr7G05120_001,
GSMUA_Achr10G01040_001, GSMUA_Achr5G18320_001, GSMUA_Achr9G01610_001, GSMUA_Achr4G09300_001, GSMUA_Achr8G19110_001, GSMUA_Achr1G01540_001, GSMUA_Achr1G21350_001, GSMUA_AchrUn_randomG03000_001, GSMUA_Achr3G26710_001, GSMUA_Achr1G24630_001, GSMUA_Achr8G22890_001, GSMUA_Achr7G10160_001, GSMUA_Achr5G11520_001, GSMUA_Achr6G31110_001, GSMUA_Achr6G13050_001, GSMUA_Achr11G02820_001, GSMUA_Achr6G08180_001, GSMUA_AchrUn_randomG17030_001, GSMUA_Achr5G06130_001, GSMUA_Achr9G08630_001, GSMUA_AchrUn_randomG00560_001, GSMUA_Achr1G07810_001, GSMUA_Achr3G27300_001, GSMUA_Achr9G28103_001, GSMUA_Achr10G14000_001,
GSMUA_Achr1G17010_001, GSMUA_Achr7G07770_001, GSMUA_Achr3G03510_001, GSMUA_Achr7G16710_001, GSMUA_Achr5G22700_001, GSMUA_Achr9G14370_001, GSMUA_Achr11G07090_001, GSMUA_Achr9G10620_001, GSMUA_Achr10G16970_001, GSMUA_AchrUn_randomG20140_001, GSMUA_Achr1G25120_001, GSMUA_AchrUn_randomG09020_001, GSMUA_Achr7G02100_001, GSMUA_Achr1G19600_001, GSMUA_AchrUn_randomG02150_001, GSMUA_Achr4G17190_001, GSMUA_Achr10G30960_001, GSMUA_Achr4G11402_001, GSMUA_AchrUn_randomG18320_001, GSMUA_AchrUn_randomG26660_001, GSMUA_Achr11G06350_001, GSMUA_Achr2G21140_001, GSMUA_Achr11G02660_001, GSMUA_Achr11G15640_001, GSMUA_Achr8G05850_001,
GSMUA_Achr5G24560_001, GSMUA_Achr6G11740_001, GSMUA_Achr5G09080_001, GSMUA_Achr10G01710_001, GSMUA_Achr5G02180_001, GSMUA_Achr10G11400_001, GSMUA_Achr11G14924_001, GSMUA_Achr10G28830_001, GSMUA_Achr6G19830_001, GSMUA_Achr10G01390_001, GSMUA_Achr1G24960_001, GSMUA_Achr9G03610_001, GSMUA_Achr6G34080_001, GSMUA_Achr7G10190_001, GSMUA_Achr6G14710_001, GSMUA_Achr10G01990_001, GSMUA_Achr7G13110_001, GSMUA_Achr2G17980_001, GSMUA_Achr11G09300_001, GSMUA_Achr3G07630_001, GSMUA_Achr11G20500_001, GSMUA_Achr10G17660_001, GSMUA_Achr8G27940_001, GSMUA_Achr5G08540_001, GSMUA_Achr3G07730_001,
GSMUA_Achr10G04500_001, GSMUA_Achr4G14600_001, GSMUA_Achr6G10400_001, GSMUA_Achr2G11700_001, GSMUA_Achr5G23610_001, GSMUA_Achr5G23300_001, GSMUA_AchrUn_randomG12950_001, GSMUA_Achr7G15270_001, GSMUA_Achr4G20010_001, GSMUA_Achr1G23840_001, GSMUA_Achr2G17990_001, GSMUA_Achr10G18880_001, GSMUA_Achr4G18970_001, GSMUA_Achr6G04380_001, GSMUA_Achr8G19210_001, GSMUA_Achr10G27833_001, GSMUA_Achr6G12310_001, GSMUA_Achr10G09670_001, GSMUA_Achr6G12300_001, GSMUA_Achr4G13450_001, GSMUA_Achr5G13660_001, GSMUA_Achr3G02090_001, GSMUA_Achr5G12220_001, GSMUA_Achr11G22010_001, GSMUA_Achr5G03080_001,
GSMUA_Achr11G01290_001, GSMUA_Achr3G12110_001, GSMUA_Achr10G01010_001, GSMUA_Achr6G24720_001, GSMUA_Achr10G09680_001, GSMUA_Achr5G03390_001, GSMUA_Achr4G04070_001, GSMUA_Achr11G16690_001, GSMUA_Achr9G19060_001, GSMUA_Achr8G14190_001, GSMUA_Achr3G10270_001, GSMUA_Achr3G12010_001, GSMUA_Achr6G34310_001, GSMUA_Achr9G13330_001, GSMUA_Achr7G10930_001, GSMUA_Achr8G03400_001, GSMUA_AchrUn_randomG16480_001, GSMUA_Achr3G12330_001, GSMUA_Achr3G23890_001, GSMUA_Achr10G01050_001, GSMUA_Achr11G18560_001, GSMUA_Achr10G11670_001, GSMUA_Achr6G22870_001, GSMUA_Achr5G29080_001, GSMUA_Achr7G09250_001,
GSMUA_Achr5G00510_001, GSMUA_Achr6G31460_001, GSMUA_Achr1G15780_001, GSMUA_Achr11G25640_001, GSMUA_Achr10G06000_001, GSMUA_Achr3G28110_001, GSMUA_Achr4G02700_001, GSMUA_Achr8G23910_001, GSMUA_Achr6G07970_001, GSMUA_Achr9G23530_001, GSMUA_Achr10G20610_001, GSMUA_Achr3G30660_001, GSMUA_Achr9G21350_001, GSMUA_Achr7G04130_001, GSMUA_Achr2G10620_001, GSMUA_Achr8G22530_001, GSMUA_AchrUn_randomG18410_001, GSMUA_Achr3G13213_001, GSMUA_Achr7G06130_001, GSMUA_Achr8G29540_001, GSMUA_Achr9G19340_001, GSMUA_Achr11G17720_001, GSMUA_Achr1G11750_001, GSMUA_Achr11G11260_001, GSMUA_Achr7G16670_001,
GSMUA_Achr4G26580_001, GSMUA_Achr5G22650_001, GSMUA_Achr8G07230_001, GSMUA_Achr3G20190_001, GSMUA_Achr1G11580_001, GSMUA_Achr8G01070_001, GSMUA_Achr2G00860_001, GSMUA_Achr4G13800_001, GSMUA_AchrUn_randomG17120_001, GSMUA_Achr11G08950_001, GSMUA_Achr5G01950_001, GSMUA_Achr6G23550_001, GSMUA_Achr10G14060_001, GSMUA_Achr11G11290_001, GSMUA_Achr10G05740_001, GSMUA_Achr1G01710_001, GSMUA_Achr10G07910_001, GSMUA_Achr9G23880_001, GSMUA_Achr1G24090_001, GSMUA_Achr5G01890_001, GSMUA_Achr4G14850_001, GSMUA_Achr6G13692_001, GSMUA_Achr6G12210_001, GSMUA_Achr7G19560_001, GSMUA_Achr6G15760_001,
GSMUA_Achr9G21130_001, GSMUA_Achr11G16120_001, GSMUA_Achr9G07290_001, GSMUA_Achr1G18440_001, GSMUA_Achr8G17240_001, GSMUA_Achr9G09210_001, GSMUA_Achr11G21860_001, GSMUA_Achr2G12510_001, GSMUA_Achr8G20160_001, GSMUA_Achr6G15410_001, GSMUA_Achr11G11060_001, GSMUA_Achr2G05890_001, GSMUA_Achr2G11910_001, GSMUA_Achr4G13530_001, GSMUA_Achr2G13460_001, GSMUA_Achr1G25980_001, GSMUA_Achr3G07020_001, GSMUA_Achr8G33530_001, GSMUA_Achr7G22600_001, GSMUA_Achr2G19140_001, GSMUA_Achr4G12820_001, GSMUA_Achr5G13612_001, GSMUA_Achr7G03750_001, GSMUA_Achr8G00810_001, GSMUA_Achr3G08770_001,
GSMUA_Achr6G32250_001, GSMUA_Achr2G12130_001, GSMUA_Achr7G17900_001, GSMUA_Achr6G35560_001, GSMUA_Achr3G20630_001, GSMUA_Achr8G18460_001, GSMUA_Achr4G18940_001, GSMUA_Achr7G16240_001, GSMUA_Achr10G24020_001, GSMUA_Achr5G27220_001, GSMUA_AchrUn_randomG22010_001, GSMUA_Achr11G18800_001, GSMUA_Achr5G09300_001, GSMUA_Achr10G21590_001, GSMUA_Achr11G03360_001, GSMUA_Achr6G26080_001, GSMUA_Achr4G05020_001, GSMUA_Achr5G06070_001, GSMUA_Achr5G12660_001, GSMUA_Achr5G18770_001, GSMUA_Achr4G22810_001, GSMUA_Achr9G16700_001, GSMUA_Achr9G29810_001, GSMUA_AchrUn_randomG01050_001, GSMUA_Achr9G06390_001,
GSMUA_Achr5G07790_001, GSMUA_Achr4G08730_001, GSMUA_Achr9G14340_001, GSMUA_Achr4G15560_001, GSMUA_Achr7G05400_001, GSMUA_Achr6G16860_001, GSMUA_Achr9G19580_001, GSMUA_Achr10G00410_001, GSMUA_Achr11G10100_001, GSMUA_Achr5G09460_001, GSMUA_Achr10G00050_001, GSMUA_Achr6G17790_001, GSMUA_Achr4G16870_001, GSMUA_Achr5G07730_001, GSMUA_Achr2G14760_001, GSMUA_Achr7G13910_001, GSMUA_Achr5G15890_001, GSMUA_Achr3G04510_001, GSMUA_Achr3G31470_001, GSMUA_Achr9G04870_001, GSMUA_Achr9G30890_001, GSMUA_Achr5G04310_001, GSMUA_Achr4G21000_001, GSMUA_Achr1G12950_001, GSMUA_Achr4G07640_001,
GSMUA_Achr7G21520_001, GSMUA_Achr4G10780_001, GSMUA_Achr4G23810_001, GSMUA_Achr11G07280_001, GSMUA_Achr3G06180_001, GSMUA_Achr2G06230_001, GSMUA_Achr3G11770_001, GSMUA_Achr5G07060_001, GSMUA_Achr10G30860_001, GSMUA_Achr5G08800_001, GSMUA_Achr9G19040_001, GSMUA_Achr4G17760_001, GSMUA_Achr8G32730_001, GSMUA_Achr4G29830_001, GSMUA_Achr11G00800_001, GSMUA_Achr11G26260_001, GSMUA_Achr2G12490_001, GSMUA_Achr2G15020_001, GSMUA_Achr3G02490_001, GSMUA_Achr8G23490_001, GSMUA_Achr7G04480_001, GSMUA_Achr1G17970_001, GSMUA_Achr3G04810_001, GSMUA_Achr11G25670_001, GSMUA_Achr7G18530_001,
GSMUA_Achr7G05670_001, GSMUA_Achr1G12340_001, GSMUA_Achr8G20370_001, GSMUA_AchrUn_randomG05020_001, GSMUA_Achr6G11100_001, GSMUA_Achr10G17370_001, GSMUA_Achr9G19550_001, GSMUA_Achr9G00440_001, GSMUA_Achr7G00220_001, GSMUA_Achr5G03420_001, GSMUA_AchrUn_randomG20690_001, GSMUA_Achr7G20140_001, GSMUA_Achr10G19780_001, GSMUA_Achr11G24360_001, GSMUA_Achr4G04340_001, GSMUA_Achr6G30610_001, GSMUA_Achr4G30730_001, GSMUA_Achr6G00030_001, GSMUA_Achr3G05760_001, GSMUA_Achr11G10980_001, GSMUA_Achr8G01390_001, GSMUA_Achr2G06270_001, GSMUA_Achr4G09590_001, GSMUA_Achr9G23180_001, GSMUA_Achr3G03620_001,
GSMUA_Achr7G27400_001, GSMUA_Achr8G15650_001, GSMUA_Achr6G02780_001, GSMUA_Achr3G22450_001, GSMUA_Achr10G25980_001, GSMUA_Achr9G00430_001, GSMUA_Achr6G08260_001, GSMUA_Achr2G22320_001, GSMUA_Achr4G00930_001, GSMUA_Achr6G23740_001, GSMUA_Achr3G20520_001, GSMUA_Achr8G08600_001, GSMUA_Achr5G19340_001, GSMUA_Achr4G25080_001, GSMUA_Achr6G06700_001, GSMUA_Achr10G30440_001, GSMUA_Achr9G05430_001, GSMUA_Achr3G09370_001, GSMUA_Achr7G19570_001, GSMUA_Achr5G25570_001, GSMUA_Achr6G29100_001, GSMUA_Achr10G11580_001, GSMUA_Achr1G20960_001, GSMUA_Achr10G15490_001, GSMUA_AchrUn_randomG15210_001,
GSMUA_Achr6G19680_001, GSMUA_Achr1G15300_001, GSMUA_Achr3G23140_001, GSMUA_Achr1G20240_001, GSMUA_Achr9G30530_001, GSMUA_Achr11G01310_001, GSMUA_Achr3G00180_001, GSMUA_Achr9G12280_001, GSMUA_AchrUn_randomG25210_001, GSMUA_Achr3G30050_001, GSMUA_AchrUn_randomG11170_001, GSMUA_Achr6G31690_001, GSMUA_Achr10G28550_001, GSMUA_Achr6G04930_001, GSMUA_Achr10G07060_001, GSMUA_Achr5G28850_001, GSMUA_Achr10G08260_001, GSMUA_Achr1G25230_001, GSMUA_Achr3G21660_001, GSMUA_Achr5G11330_001, GSMUA_Achr9G27890_001, GSMUA_Achr1G17100_001, GSMUA_Achr5G26040_001, GSMUA_AchrUn_randomG07330_001, GSMUA_Achr9G01420_001,
GSMUA_Achr8G30280_001, GSMUA_Achr7G12580_001, GSMUA_Achr4G06200_001, GSMUA_Achr2G00220_001, GSMUA_Achr4G22530_001, GSMUA_AchrUn_randomG22660_001, GSMUA_Achr2G18480_001, GSMUA_Achr5G25860_001, GSMUA_Achr1G18660_001, GSMUA_Achr11G21150_001, GSMUA_Achr9G20160_001, GSMUA_Achr8G16270_001, GSMUA_Achr2G04930_001, GSMUA_Achr5G16820_001, GSMUA_Achr9G31040_001, GSMUA_Achr8G29500_001, GSMUA_Achr5G25510_001, GSMUA_Achr7G15420_001, GSMUA_AchrUn_randomG05540_001, GSMUA_Achr8G14850_001, GSMUA_Achr5G27080_001, GSMUA_Achr8G07180_001, GSMUA_Achr5G10320_001, GSMUA_Achr8G02900_001, GSMUA_Achr10G13870_001,
GSMUA_Achr10G17610_001, GSMUA_AchrUn_randomG05530_001, GSMUA_Achr11G11370_001, GSMUA_Achr2G11620_001, GSMUA_Achr1G25650_001, GSMUA_Achr2G14640_001, GSMUA_Achr1G18210_001, GSMUA_Achr7G12190_001, GSMUA_Achr2G19250_001, GSMUA_Achr3G30310_001, GSMUA_Achr6G08330_001, GSMUA_Achr1G05160_001, GSMUA_Achr8G18490_001, GSMUA_AchrUn_randomG22140_001, GSMUA_Achr10G10472_001, GSMUA_Achr7G01910_001, GSMUA_Achr10G21780_001, GSMUA_Achr2G12640_001, GSMUA_Achr3G04360_001, GSMUA_Achr7G23480_001, GSMUA_Achr4G33380_001, GSMUA_Achr2G16110_001, GSMUA_Achr1G05180_001, GSMUA_Achr4G13440_001, GSMUA_Achr5G01140_001,
GSMUA_Achr6G07870_001, GSMUA_Achr5G02740_001, GSMUA_Achr3G22890_001, GSMUA_Achr7G00110_001, GSMUA_Achr4G15740_001, GSMUA_Achr5G07130_001, GSMUA_Achr2G00890_001, GSMUA_Achr10G24960_001, GSMUA_AchrUn_randomG16430_001, GSMUA_Achr3G03160_001, GSMUA_Achr5G24470_001, GSMUA_Achr8G20970_001, GSMUA_Achr11G23930_001, GSMUA_Achr1G16090_001, GSMUA_Achr3G23190_001, GSMUA_Achr11G00660_001, GSMUA_Achr6G24200_001, GSMUA_Achr9G30960_001, GSMUA_Achr2G05440_001, GSMUA_Achr2G10080_001, GSMUA_Achr10G29020_001, GSMUA_Achr8G00080_001, GSMUA_Achr3G00630_001, GSMUA_Achr3G16710_001, GSMUA_Achr7G11200_001,
GSMUA_Achr7G23370_001, GSMUA_Achr11G17570_001, GSMUA_Achr11G18410_001, GSMUA_Achr2G17010_001, GSMUA_Achr8G16410_001, GSMUA_Achr11G06120_001, GSMUA_Achr10G25440_001, GSMUA_Achr6G36540_001, GSMUA_Achr6G31790_001, GSMUA_Achr10G10530_001, GSMUA_Achr9G20580_001, GSMUA_Achr8G19300_001, GSMUA_Achr6G03930_001, GSMUA_Achr8G00670_001, GSMUA_Achr9G15500_001, GSMUA_Achr3G19000_001, GSMUA_Achr4G27060_001, GSMUA_Achr8G15550_001, GSMUA_Achr9G05040_001, GSMUA_Achr4G15720_001, GSMUA_Achr2G07780_001, GSMUA_Achr2G22330_001, GSMUA_Achr8G34390_001, GSMUA_Achr7G10740_001, GSMUA_Achr1G12180_001,
GSMUA_Achr6G32670_001, GSMUA_Achr8G31490_001, GSMUA_AchrUn_randomG28940_001, GSMUA_Achr2G15590_001, GSMUA_Achr11G14500_001, GSMUA_Achr7G14140_001, GSMUA_Achr7G14800_001, GSMUA_Achr2G00010_001, GSMUA_Achr3G08140_001, GSMUA_Achr1G09350_001, GSMUA_AchrUn_randomG23350_001, GSMUA_Achr8G32320_001, GSMUA_AchrUn_randomG20520_001, GSMUA_Achr8G17230_001, GSMUA_Achr4G25670_001, GSMUA_Achr4G31080_001, GSMUA_Achr8G30380_001, GSMUA_Achr8G10650_001, GSMUA_Achr3G05940_001, GSMUA_Achr10G29080_001, GSMUA_Achr10G21680_001, GSMUA_Achr2G05570_001, GSMUA_Achr6G28230_001, GSMUA_Achr8G31350_001, GSMUA_Achr11G23742_001,
GSMUA_AchrUn_randomG15930_001, GSMUA_AchrUn_randomG27230_001, GSMUA_Achr11G10700_001, GSMUA_Achr9G23620_001, GSMUA_Achr3G25220_001, GSMUA_Achr7G15710_001, GSMUA_Achr2G12910_001, GSMUA_Achr3G25930_001, GSMUA_Achr6G07130_001, GSMUA_AchrUn_randomG29170_001, GSMUA_Achr10G29160_001, GSMUA_Achr10G27840_001, GSMUA_AchrUn_randomG15720_001, GSMUA_Achr1G12350_001, GSMUA_Achr6G03130_001, GSMUA_Achr9G23700_001, GSMUA_Achr6G02170_001, GSMUA_Achr11G06550_001, GSMUA_Achr5G21820_001, GSMUA_AchrUn_randomG11010_001, GSMUA_Achr8G07660_001, GSMUA_Achr8G00030_001, GSMUA_Achr3G15590_001, GSMUA_AchrUn_randomG17090_001, GSMUA_Achr4G23310_001,
GSMUA_Achr9G09050_001, GSMUA_Achr8G33140_001, GSMUA_Achr10G25710_001, GSMUA_Achr7G16910_001, GSMUA_Achr7G04840_001, GSMUA_Achr3G14510_001, GSMUA_Achr6G29400_001, GSMUA_Achr10G15270_001, GSMUA_Achr3G13760_001, GSMUA_Achr7G21670_001, GSMUA_Achr1G09600_001, GSMUA_Achr1G04130_001, GSMUA_Achr11G10930_001, GSMUA_Achr1G10740_001, GSMUA_Achr4G30040_001, GSMUA_Achr3G01650_001, GSMUA_AchrUn_randomG04710_001, GSMUA_Achr10G22350_001, GSMUA_Achr2G04480_001, GSMUA_Achr3G06040_001, GSMUA_Achr10G04100_001, GSMUA_Achr10G27500_001, GSMUA_Achr7G17130_001, GSMUA_Achr1G07470_001, GSMUA_Achr8G25560_001,
GSMUA_Achr5G09030_001, GSMUA_Achr3G27530_001, GSMUA_Achr7G27450_001, GSMUA_Achr1G13950_001, GSMUA_Achr10G29690_001, GSMUA_Achr3G21140_001, GSMUA_Achr11G02840_001, GSMUA_Achr2G05140_001, GSMUA_Achr5G29140_001, GSMUA_Achr11G15650_001, GSMUA_Achr10G13840_001, GSMUA_Achr6G03150_001, GSMUA_Achr11G08370_001, GSMUA_Achr8G32020_001, GSMUA_Achr3G25770_001, GSMUA_Achr9G24290_001, GSMUA_Achr9G25123_001, GSMUA_Achr10G26910_001, GSMUA_Achr5G21450_001, GSMUA_Achr10G16770_001, GSMUA_Achr4G08000_001, GSMUA_Achr2G01600_001, GSMUA_Achr11G03020_001, GSMUA_Achr7G24630_001, GSMUA_Achr5G19020_001,
GSMUA_Achr8G02850_001, GSMUA_Achr11G13590_001, GSMUA_Achr2G10250_001, GSMUA_Achr9G23160_001, GSMUA_Achr1G14420_001, GSMUA_Achr10G02950_001, GSMUA_Achr4G04520_001, GSMUA_Achr1G04682_001, GSMUA_Achr6G18640_001, GSMUA_Achr10G15310_001, GSMUA_Achr7G13200_001, GSMUA_Achr6G29690_001, GSMUA_Achr5G24050_001, GSMUA_Achr11G11160_001, GSMUA_Achr8G22580_001, GSMUA_Achr7G21830_001, GSMUA_Achr8G19670_001, GSMUA_Achr3G30390_001, GSMUA_Achr5G10340_001, GSMUA_Achr5G14340_001, GSMUA_Achr8G15050_001, GSMUA_AchrUn_randomG06410_001, GSMUA_Achr2G06780_001, GSMUA_Achr5G05570_001, GSMUA_Achr1G23782_001,
GSMUA_Achr6G36490_001, GSMUA_Achr3G25550_001, GSMUA_Achr10G30750_001, GSMUA_Achr5G08220_001, GSMUA_Achr7G01740_001, GSMUA_Achr3G24300_001, GSMUA_Achr11G01780_001, GSMUA_Achr10G17900_001, GSMUA_Achr2G07580_001, GSMUA_Achr3G22610_001, GSMUA_Achr7G24430_001, GSMUA_AchrUn_randomG07240_001, GSMUA_Achr8G19440_001, GSMUA_Achr6G19800_001, GSMUA_Achr11G12870_001, GSMUA_AchrUn_randomG03620_001, GSMUA_Achr2G15670_001, GSMUA_AchrUn_randomG09090_001, GSMUA_Achr9G27430_001, GSMUA_Achr6G15330_001, GSMUA_Achr6G14150_001, GSMUA_Achr11G03980_001, GSMUA_Achr9G21470_001, GSMUA_Achr2G21080_001, GSMUA_Achr5G11890_001,
GSMUA_AchrUn_randomG21040_001, GSMUA_Achr4G32460_001, GSMUA_Achr8G04190_001, GSMUA_Achr3G04000_001, GSMUA_Achr2G06920_001, GSMUA_Achr9G09370_001, GSMUA_Achr1G12490_001, GSMUA_Achr5G23010_001, GSMUA_Achr5G16360_001, GSMUA_Achr1G28020_001, GSMUA_Achr3G11490_001, GSMUA_Achr3G17150_001, GSMUA_Achr10G30690_001, GSMUA_Achr4G21560_001, GSMUA_Achr4G32160_001, GSMUA_Achr6G21080_001, GSMUA_Achr4G19870_001, GSMUA_Achr9G27580_001, GSMUA_Achr7G18240_001, GSMUA_Achr5G13760_001, GSMUA_AchrUn_randomG24250_001, GSMUA_Achr3G25330_001, GSMUA_Achr2G12650_001, GSMUA_Achr10G17690_001, GSMUA_Achr9G06800_001,
GSMUA_Achr9G19080_001, GSMUA_Achr4G09660_001, GSMUA_AchrUn_randomG21102_001, GSMUA_Achr2G22100_001, GSMUA_Achr6G28600_001, GSMUA_Achr9G05720_001, GSMUA_Achr9G21670_001, GSMUA_AchrUn_randomG21150_001, GSMUA_Achr8G09010_001, GSMUA_Achr9G30580_001, GSMUA_Achr3G18590_001, GSMUA_Achr10G19880_001, GSMUA_Achr5G05310_001, GSMUA_Achr10G13520_001, GSMUA_Achr6G28700_001, GSMUA_Achr7G15490_001, GSMUA_Achr4G01272_001, GSMUA_Achr1G20990_001, GSMUA_Achr10G28780_001, GSMUA_Achr11G14380_001, GSMUA_Achr1G03690_001, GSMUA_Achr2G18310_001, GSMUA_Achr8G33080_001, GSMUA_Achr9G09010_001, GSMUA_Achr10G16390_001,
GSMUA_AchrUn_randomG14840_001, GSMUA_Achr3G07132_001, GSMUA_Achr3G01850_001, GSMUA_Achr2G18720_001, GSMUA_Achr6G28940_001, GSMUA_Achr5G03042_001, GSMUA_Achr8G21560_001, GSMUA_Achr6G09860_001, GSMUA_Achr2G06860_001, GSMUA_Achr9G18580_001, GSMUA_AchrUn_randomG08700_001, GSMUA_Achr2G18760_001, GSMUA_Achr10G01370_001, GSMUA_Achr1G05440_001, GSMUA_Achr9G18390_001, GSMUA_Achr1G07200_001, GSMUA_Achr9G27310_001, GSMUA_Achr5G16170_001, GSMUA_AchrUn_randomG03430_001, GSMUA_Achr5G18130_001, GSMUA_AchrUn_randomG06220_001, GSMUA_Achr3G17770_001, GSMUA_Achr4G15860_001, GSMUA_Achr6G23950_001, GSMUA_Achr4G09200_001,
GSMUA_Achr7G13740_001, GSMUA_Achr2G20850_001, GSMUA_Achr3G24430_001, GSMUA_Achr2G02220_001, GSMUA_Achr7G18652_001, GSMUA_Achr8G19930_001, GSMUA_Achr10G21980_001, GSMUA_Achr3G22140_001, GSMUA_Achr8G15720_001, GSMUA_Achr9G07060_001, GSMUA_AchrUn_randomG28790_001, GSMUA_Achr7G15700_001, GSMUA_Achr7G26550_001, GSMUA_Achr9G01260_001, GSMUA_Achr6G12492_001, GSMUA_Achr6G11180_001, GSMUA_Achr6G30320_001, GSMUA_AchrUn_randomG19100_001, GSMUA_Achr11G25730_001, GSMUA_Achr2G04550_001, GSMUA_Achr1G24040_001, GSMUA_Achr2G15070_001, GSMUA_AchrUn_randomG27882_001, GSMUA_AchrUn_randomG02890_001, GSMUA_Achr10G10170_001,
GSMUA_Achr5G01430_001, GSMUA_Achr7G01130_001, GSMUA_Achr9G24080_001, GSMUA_Achr3G14170_001, GSMUA_Achr5G22640_001, GSMUA_Achr6G10070_001, GSMUA_Achr5G04460_001, GSMUA_Achr6G27780_001, GSMUA_Achr2G18520_001, GSMUA_AchrUn_randomG02340_001, GSMUA_Achr1G04160_001, GSMUA_Achr6G29010_001, GSMUA_Achr8G00560_001, GSMUA_Achr11G25290_001, GSMUA_Achr7G27490_001, GSMUA_Achr4G14200_001, GSMUA_Achr6G33900_001, GSMUA_Achr11G04970_001, GSMUA_Achr3G05290_001, GSMUA_Achr6G32430_001, GSMUA_Achr7G20230_001, GSMUA_AchrUn_randomG21730_001, GSMUA_Achr2G06600_001, GSMUA_Achr8G11280_001, GSMUA_Achr11G04780_001,
GSMUA_Achr5G10950_001, GSMUA_Achr3G19700_001, GSMUA_Achr8G07030_001, GSMUA_Achr8G12350_001, GSMUA_Achr8G22740_001, GSMUA_Achr2G06640_001, GSMUA_Achr10G07400_001, GSMUA_Achr3G20490_001, GSMUA_Achr5G18620_001, GSMUA_Achr10G01020_001, GSMUA_Achr8G15670_001, GSMUA_Achr10G18150_001, GSMUA_Achr6G26810_001, GSMUA_AchrUn_randomG14440_001, GSMUA_Achr8G22260_001, GSMUA_Achr1G12380_001, GSMUA_Achr10G07620_001, GSMUA_Achr3G13730_001, GSMUA_Achr2G22240_001, GSMUA_Achr9G26540_001, GSMUA_Achr10G23790_001, GSMUA_Achr3G31980_001, GSMUA_Achr6G26600_001, GSMUA_Achr4G23160_001, GSMUA_Achr1G06730_001,
GSMUA_Achr10G14490_001, GSMUA_Achr1G26080_001, GSMUA_Achr9G20730_001, GSMUA_Achr6G33560_001, GSMUA_Achr9G19360_001, GSMUA_Achr8G15700_001, GSMUA_Achr3G30750_001, GSMUA_Achr11G10750_001, GSMUA_Achr4G09650_001, GSMUA_Achr9G10640_001, GSMUA_Achr6G30510_001, GSMUA_Achr9G15240_001, GSMUA_Achr4G28150_001, GSMUA_Achr6G01600_001, GSMUA_Achr4G04980_001, GSMUA_Achr7G03770_001, GSMUA_Achr4G31800_001, GSMUA_Achr7G24670_001, GSMUA_Achr9G25970_001, GSMUA_Achr6G26160_001, GSMUA_Achr1G16350_001, GSMUA_Achr5G08950_001, GSMUA_Achr7G10350_001, GSMUA_Achr10G05140_001, GSMUA_Achr3G08690_001,
GSMUA_Achr11G21910_001, GSMUA_Achr6G10650_001, GSMUA_Achr8G24180_001, GSMUA_Achr4G06580_001, GSMUA_Achr10G08480_001, GSMUA_Achr10G14730_001, GSMUA_Achr2G03180_001, GSMUA_Achr11G12500_001, GSMUA_Achr7G06950_001, GSMUA_Achr3G20120_001, GSMUA_Achr8G05260_001, GSMUA_Achr4G30030_001, GSMUA_Achr1G13700_001, GSMUA_Achr4G19360_001, GSMUA_Achr5G20140_001, GSMUA_Achr6G29420_001, GSMUA_Achr9G05120_001, GSMUA_AchrUn_randomG02550_001, GSMUA_Achr6G13030_001, GSMUA_Achr6G07280_001, GSMUA_Achr5G19623_001, GSMUA_Achr3G15840_001, GSMUA_Achr1G00770_001, GSMUA_Achr6G04012_001, GSMUA_Achr2G15260_001,
GSMUA_Achr2G15010_001, GSMUA_Achr8G34340_001, GSMUA_Achr8G33500_001, GSMUA_Achr2G04230_001, GSMUA_Achr3G03810_001, GSMUA_Achr6G32010_001, GSMUA_AchrUn_randomG16340_001, GSMUA_Achr3G05660_001, GSMUA_Achr9G25430_001, GSMUA_Achr7G17020_001, GSMUA_Achr8G14050_001, GSMUA_Achr4G29870_001, GSMUA_Achr8G34350_001, GSMUA_AchrUn_randomG19852_001, GSMUA_AchrUn_randomG10920_001, GSMUA_Achr9G25640_001, GSMUA_Achr11G24800_001, GSMUA_Achr2G16910_001, GSMUA_AchrUn_randomG05170_001, GSMUA_Achr4G27740_001, GSMUA_Achr9G26590_001, GSMUA_Achr10G00840_001, GSMUA_Achr2G16350_001, GSMUA_Achr11G04930_001, GSMUA_Achr3G31290_001,
GSMUA_Achr6G33600_001, GSMUA_Achr5G14280_001, GSMUA_Achr9G18200_001, GSMUA_Achr5G00740_001, GSMUA_Achr4G16420_001, GSMUA_Achr10G30580_001, GSMUA_Achr11G17460_001, GSMUA_Achr10G04740_001, GSMUA_Achr2G18530_001, GSMUA_Achr7G14650_001, GSMUA_Achr5G00940_001, GSMUA_AchrUn_randomG02750_001, GSMUA_Achr8G09190_001, GSMUA_Achr5G15770_001, GSMUA_Achr7G07500_001, GSMUA_Achr3G16200_001, GSMUA_Achr10G06360_001, GSMUA_Achr3G29560_001, GSMUA_Achr6G00220_001, GSMUA_Achr5G17600_001, GSMUA_Achr9G24190_001, GSMUA_Achr3G24560_001, GSMUA_Achr5G20460_001, GSMUA_Achr8G09060_001, GSMUA_Achr6G05990_001,
GSMUA_Achr4G06510_001, GSMUA_Achr6G32710_001, GSMUA_Achr6G11690_001, GSMUA_Achr6G13790_001, GSMUA_Achr5G20060_001, GSMUA_Achr8G14990_001, GSMUA_AchrUn_randomG10120_001, GSMUA_Achr9G28030_001, GSMUA_Achr4G01230_001, GSMUA_Achr5G04392_001, GSMUA_Achr11G18250_001, GSMUA_Achr3G12450_001, GSMUA_Achr5G28930_001, GSMUA_Achr7G00750_001, GSMUA_Achr1G09510_001, GSMUA_Achr7G16360_001, GSMUA_Achr7G04120_001, GSMUA_Achr1G10910_001, GSMUA_Achr11G05800_001, GSMUA_Achr8G11560_001, GSMUA_Achr11G00450_001, GSMUA_AchrUn_randomG23180_001, GSMUA_Achr6G06230_001, GSMUA_Achr3G09250_001, GSMUA_Achr3G14490_001,
GSMUA_Achr7G06570_001, GSMUA_Achr6G19160_001, GSMUA_Achr7G05220_001, GSMUA_Achr2G18350_001, GSMUA_Achr5G23290_001, GSMUA_Achr5G22740_001, GSMUA_Achr5G16240_001, GSMUA_Achr5G10830_001, GSMUA_Achr1G04730_001, GSMUA_Achr1G02350_001, GSMUA_Achr8G16900_001, GSMUA_Achr7G26890_001, GSMUA_Achr8G21960_001, GSMUA_Achr4G13080_001, GSMUA_Achr9G09280_001, GSMUA_Achr8G31830_001, GSMUA_Achr7G14210_001, GSMUA_Achr8G08170_001, GSMUA_Achr4G30940_001, GSMUA_Achr11G24450_001, GSMUA_Achr7G17660_001, GSMUA_AchrUn_randomG03120_001, GSMUA_Achr10G14870_001, GSMUA_AchrUn_randomG10680_001, GSMUA_Achr1G14082_001,
GSMUA_Achr7G00990_001, GSMUA_Achr8G20350_001, GSMUA_Achr7G21500_001, GSMUA_Achr7G18160_001, GSMUA_Achr2G22020_001, GSMUA_Achr6G15290_001, GSMUA_Achr3G15640_001, GSMUA_Achr2G08310_001, GSMUA_Achr11G00430_001, GSMUA_Achr3G00740_001, GSMUA_Achr3G01120_001, GSMUA_Achr11G05980_001, GSMUA_Achr3G26260_001, GSMUA_Achr4G06790_001, GSMUA_Achr8G03980_001, GSMUA_Achr10G31080_001, GSMUA_Achr10G10720_001, GSMUA_Achr5G23350_001, GSMUA_Achr6G24700_001, GSMUA_Achr8G13110_001, GSMUA_Achr4G04780_001, GSMUA_Achr11G05990_001, GSMUA_Achr11G08510_001, GSMUA_Achr8G07930_001, GSMUA_Achr10G21530_001,
GSMUA_AchrUn_randomG22500_001, GSMUA_AchrUn_randomG02470_001, GSMUA_Achr5G16980_001, GSMUA_Achr6G34610_001, GSMUA_Achr3G13540_001, GSMUA_Achr7G10210_001, GSMUA_Achr5G01300_001, GSMUA_Achr11G14020_001, GSMUA_Achr1G27960_001, GSMUA_Achr1G25960_001, GSMUA_Achr5G19610_001, GSMUA_Achr9G13520_001, GSMUA_Achr8G11250_001, GSMUA_Achr2G16130_001, GSMUA_Achr5G23940_001, GSMUA_Achr7G27660_001, GSMUA_Achr6G31720_001, GSMUA_Achr4G22560_001, GSMUA_Achr10G03280_001, GSMUA_Achr5G28420_001, GSMUA_Achr9G08840_001, GSMUA_Achr7G06420_001, GSMUA_Achr3G11270_001, GSMUA_Achr8G06420_001, GSMUA_Achr10G03910_001,
GSMUA_Achr5G05690_001, GSMUA_Achr10G29170_001, GSMUA_Achr3G28000_001, GSMUA_Achr7G19530_001, GSMUA_Achr11G20340_001, GSMUA_Achr2G05450_001, GSMUA_Achr9G20240_001, GSMUA_AchrUn_randomG13170_001, GSMUA_Achr4G13790_001, GSMUA_AchrUn_randomG10450_001, GSMUA_Achr10G10642_001, GSMUA_AchrUn_randomG06720_001, GSMUA_Achr4G14760_001, GSMUA_Achr6G35080_001, GSMUA_Achr7G19700_001, GSMUA_Achr8G18810_001, GSMUA_Achr2G14432_001, GSMUA_Achr2G02150_001, GSMUA_Achr10G10830_001, GSMUA_Achr6G34660_001, GSMUA_Achr10G12150_001, GSMUA_Achr6G15830_001, GSMUA_Achr6G14760_001, GSMUA_Achr1G13960_001, GSMUA_Achr10G31100_001
